# Vancomycin resistance - Abiotrophia defectiva
KEGG pathway adc01502
Organism: Abiotrophia defectiva (Prokaryotes > Bacteria > Bacilli > Abiotrophia)
The steps and any description are KEGG's general ones. This genome's genes are matched to them by orthology.
Only part of this genome's gene assignments is listed here.
Class: Human Diseases > Drug resistance: antimicrobial

[Genes]
FOC79_01180: phospho-N-acetylmuramoyl-pentapeptide-transferase [K01000; EC 2.7.8.13]
alr (FOC79_06540): alanine racemase [K01775; EC 5.1.1.1]
FOC79_02675: D-alanine--D-alanine ligase [K01921; EC 6.3.2.4]
FOC79_06515: UDP-N-acetylmuramoyl-tripeptide--D-alanyl-D-alanine ligase [K01929; EC 6.3.2.10]
murG (FOC79_01170): undecaprenyldiphospho-muramoylpentapeptide beta-N-acetylglucosaminyltransferase [K02563; EC 2.4.1.227]
FOC79_09050: M15 family metallopeptidase [K07260; EC 3.4.17.14]
